DTTP biosynthesis in Bradyrhizobium icense

Class: Pyrimidine metabolism. Proteins placed by automatic annotation (unreviewed entries).

Member: thymidylate synthase (EC 2.1.1.45). Genes: thyA (LMTR13_31210, A0A1B1UMJ2)
  dUMP + (6R)-5,10-methylene-5,6,7,8-tetrahydrofolate = 7,8-dihydrofolate + dTMP [RHEA:12104]
